A KEGG organism pathway
Organism: Mycobacterium lepromatosis (Prokaryotes > Bacteria > Actinomycetota > Mycobacterium)
The steps and any description are KEGG's general ones. This genome's genes are matched to them by orthology.

[Reactions]
* L-Aspartate => 4-Phospho-L-aspartate. ATP + L-Aspartate <=> ADP + 4-Phospho-L-aspartate (R00480, EC 2.7.2.4). Catalysed by aspartate kinase: ask (MLPF_2654).
* Pyruvate + L-Aspartate 4-semialdehyde => (2S,4S)-4-Hydroxy-2,3,4,5-tetrahydrodipicolinate. L-Aspartate 4-semialdehyde + Pyruvate <=> (2S,4S)-4-Hydroxy-2,3,4,5-tetrahydrodipicolinate + H2O (R10147, EC 4.3.3.7). Catalysed by 4-hydroxy-tetrahydrodipicolinate synthase: dapA (MLPF_0843).
* (2S,4S)-4-Hydroxy-2,3,4,5-tetrahydrodipicolinate => 2,3,4,5-Tetrahydrodipicolinate. 2,3,4,5-Tetrahydrodipicolinate + NAD+ + H2O <=> (2S,4S)-4-Hydroxy-2,3,4,5-tetrahydrodipicolinate + NADH + H+ (R04198, EC 1.17.1.8). Catalysed by 4-hydroxy-tetrahydrodipicolinate reductase: dapB (MLPF_0863).
* (2S,4S)-4-Hydroxy-2,3,4,5-tetrahydrodipicolinate => 2,3,4,5-Tetrahydrodipicolinate. 2,3,4,5-Tetrahydrodipicolinate + NADP+ + H2O <=> (2S,4S)-4-Hydroxy-2,3,4,5-tetrahydrodipicolinate + NADPH + H+ (R04199, EC 1.17.1.8). Catalysed by 4-hydroxy-tetrahydrodipicolinate reductase: dapB.

[Other genes on the map]
* asd (MLPF_2653): aspartate-semialdehyde dehydrogenase [K00133; EC 1.2.1.11]

Name of this pathway: Monobactam biosynthesis - Mycobacterium lepromatosis
KEGG pathway mlm00261
Class: Metabolism > Biosynthesis of other secondary metabolites
